CDP-diacylglycerol biosynthesis in Chitiniphilus eburneus

Class: Phospholipid metabolism. Proteins placed by automatic annotation (unreviewed entries).

Sub-pathway: CDP-diacylglycerol from sn-glycerol 3-phosphate
Step 3 of 3: phosphatidate cytidylyltransferase (EC 2.7.7.41). Genes: FAZ21_05080 (A0A4U0Q4T2), FAZ21_08485 (A0A4U0QDN7)
  a 1,2-diacyl-sn-glycero-3-phosphate + CTP + H(+) = a CDP-1,2-diacyl-sn-glycerol + diphosphate [RHEA:16229]
